# Protein degradation > peptide tagging > Ubiquitin (UBQ)-anchor addition (ubiquitylation) > UBQ-ligase E3 activities > Cullin-based ubiquitylation complexes > CUL4-DDB1 ubiquitination complexes > COP10-DET1 (CDD) subcomplex > DET1 regulator component

Organism: Arabidopsis thaliana
Source: MapMan bin assignment (Mercator4 X4, Ensembl Plants 39)

Genes assigned to this bin (1):
- DET1 (light-mediated development protein 1 / deetiolated1 (DET1))

Identifier: 19.4.1.5.4.3.2.3
Parent bin: Protein degradation > peptide tagging > Ubiquitin (UBQ)-anchor addition (ubiquitylation) > UBQ-ligase E3 activities > Cullin-based ubiquitylation complexes > CUL4-DDB1 ubiquitination complexes > COP10-DET1 (CDD) subcomplex
